A KEGG organism pathway
Organism: Clostridium cadaveris (Prokaryotes > Bacteria > Clostridia > Clostridium)
Derived from the reference map by orthology, which does not show that the pathway is active here.

[Reactions]
* Nicotinate D-ribonucleotide <=> Deamino-NAD+. ATP + Nicotinate D-ribonucleotide <=> Diphosphate + Deamino-NAD+ (R03005, EC 2.7.7.18). Catalysed by nicotinate-nucleotide adenylyltransferase: nadD (KQH81_11145).
* Deamino-NAD+ => NAD+. ATP + Deamino-NAD+ + L-Glutamine + H2O <=> AMP + Diphosphate + NAD+ + L-Glutamate (R00257, EC 6.3.5.1). Catalysed by NAD+ synthase (glutamine-hydrolysing): KQH81_09255.
* Nicotinate D-ribonucleotide <=> Nicotinate. Nicotinate D-ribonucleotide + Diphosphate + ADP + Orthophosphate <=> Nicotinate + 5-Phospho-alpha-D-ribose 1-diphosphate + ATP + H2O + H+ (R01724, EC 6.3.4.21). Catalysed by nicotinate phosphoribosyltransferase: KQH81_11755.
* Nicotinate D-ribonucleotide => Nicotinate D-ribonucleoside. Nicotinate D-ribonucleotide + H2O <=> Nicotinate D-ribonucleoside + Orthophosphate (R03346, EC 3.1.3.5). Catalysed by 5'/3'-nucleotidase: surE (KQH81_13605); 2',3'-cyclic-nucleotide 2'-phosphodiesterase / 3'-nucleotidase / 5'-nucleotidase: KQH81_12320.
* Nicotinate D-ribonucleoside <=> Nicotinate. Nicotinate D-ribonucleoside + Orthophosphate <=> Nicotinate + alpha-D-Ribose 1-phosphate + H+ (R02295, EC 2.4.2.1). Catalysed by purine-nucleoside phosphorylase: deoD (KQH81_14485).
* Deamino-NAD+ => Nicotinate D-ribonucleotide. Deamino-NAD+ + H2O <=> AMP + Nicotinate D-ribonucleotide (R03004, EC 3.6.1.22). Catalysed by NAD+ diphosphatase: KQH81_00940.
* NAD+ => Nicotinamide D-ribonucleotide. NAD+ + H2O <=> AMP + Nicotinamide D-ribonucleotide (R00103, EC 3.6.1.22). Catalysed by NAD+ diphosphatase: KQH81_00940.
* Nicotinamide D-ribonucleotide <=> NAD+. ATP + Nicotinamide D-ribonucleotide <=> Diphosphate + NAD+ (R00137, EC 2.7.7.18). Catalysed by nicotinate-nucleotide adenylyltransferase: nadD.
* NAD+ => NADP+. ATP + NAD+ <=> ADP + NADP+ (R00104, EC 2.7.1.23). Catalysed by NAD+ kinase: KQH81_08440.
* NAD+ => Nicotinamide. NAD+ + Histone N6-acetyl-L-lysine + H2O <=> Nicotinamide + Histone-L-lysine + O-Acetyl-ADP-ribose + H+ (R10633, EC 2.3.1.286). Catalysed by NAD-dependent protein deacetylase/lipoamidase: KQH81_02335.
* NAD+ => Nicotinamide. NAD+ + Protein N6-acetyl-L-lysine + H2O <=> Nicotinamide + Protein lysine + O-Acetyl-ADP-ribose + H+ (R10634, EC 2.3.1.286). Catalysed by NAD-dependent protein deacetylase/lipoamidase: KQH81_02335.
* Nicotinamide D-ribonucleotide => Nicotinamide-beta-riboside. Nicotinamide D-ribonucleotide + H2O <=> Nicotinamide-beta-riboside + Orthophosphate (R02323, EC 3.1.3.5). Catalysed by 5'/3'-nucleotidase: surE; 2',3'-cyclic-nucleotide 2'-phosphodiesterase / 3'-nucleotidase / 5'-nucleotidase: KQH81_12320.
* Nicotinamide-beta-riboside <=> Nicotinamide. Nicotinamide-beta-riboside + Orthophosphate <=> Nicotinamide + alpha-D-Ribose 1-phosphate (R02294, EC 2.4.2.1). Catalysed by purine-nucleoside phosphorylase: deoD.

This pathway is Nicotinate and nicotinamide metabolism - Clostridium cadaveris.
KEGG pathway ccaa00760
Class: Metabolism > Metabolism of cofactors and vitamins
